Organism: Candidatus Protofrankia californiensis. Proteins placed by automatic annotation (unreviewed entries).

Sub-pathway: 4-amino-2-methyl-5-diphosphomethylpyrimidine from 5-amino-1-(5-phospho-D-ribosyl)imidazole
Step 2 of 3: hydroxymethylpyrimidine kinase (EC 2.7.1.49); phosphooxymethylpyrimidine kinase (EC 2.7.4.7). Genes: thiD (FDG2_5417, A0A1C3PD60)
  4-amino-5-hydroxymethyl-2-methylpyrimidine + ATP = 4-amino-2-methyl-5-(phosphooxymethyl)pyrimidine + ADP + H(+) [RHEA:23096]
  4-amino-2-methyl-5-(phosphooxymethyl)pyrimidine + ATP = 4-amino-2-methyl-5-(diphosphooxymethyl)pyrimidine + ADP [RHEA:19893]

Sub-pathway: thiamine phosphate from 4-amino-2-methyl-5-diphosphomethylpyrimidine and 4-methyl-5-(2-phosphoethyl)-thiazole
Step 1 of 1: thiamine phosphate synthase (EC 2.5.1.3). Genes: thiE (FDG2_4722, A0A1C3P7Z9)
  2-[(2R,5Z)-2-carboxy-4-methylthiazol-5(2H)-ylidene]ethyl phosphate + 4-amino-2-methyl-5-(diphosphooxymethyl)pyrimidine + 2 H(+) = thiamine phosphate + CO2 + diphosphate [RHEA:47844]
  2-(2-carboxy-4-methylthiazol-5-yl)ethyl phosphate + 4-amino-2-methyl-5-(diphosphooxymethyl)pyrimidine + 2 H(+) = thiamine phosphate + CO2 + diphosphate [RHEA:47848]
  4-methyl-5-(2-phosphooxyethyl)-thiazole + 4-amino-2-methyl-5-(diphosphooxymethyl)pyrimidine + H(+) = thiamine phosphate + diphosphate [RHEA:22328]

Sub-pathway: thiamine diphosphate from thiamine phosphate
Step 1 of 1: thiamine-phosphate kinase (EC 2.7.4.16). Genes: thiL (FDG2_5418, A0A1C3PD48)
  thiamine phosphate + ATP = thiamine diphosphate + ADP [RHEA:15913]

Not placed at a step:
Member: glycine oxidase (EC 1.4.3.19). Genes: FDG2_2128 (A0A1C3NX15)
  glycine + O2 + H2O = glyoxylate + H2O2 + NH4(+) [RHEA:11532]
Member: phosphomethylpyrimidine synthase (EC 4.1.99.17). Genes: thiC (FDG2_1971, A0A1C3NWQ2)
  5-amino-1-(5-phospho-beta-D-ribosyl)imidazole + S-adenosyl-L-methionine = 4-amino-2-methyl-5-(phosphooxymethyl)pyrimidine + CO + 5'-deoxyadenosine + formate + L-methionine + 3 H(+) [RHEA:24840]

Pathway: thiamine diphosphate biosynthesis (cofactor biosynthesis) in Candidatus Protofrankia californiensis.
